# Arginine and proline metabolism - Empedobacter brevis
KEGG pathway ebv00330
Organism: Empedobacter brevis (Prokaryotes > Bacteria > Bacteroidota > Empedobacter)
The steps and any description are KEGG's general ones. This genome's genes are matched to them by orthology.
Class: Metabolism > Amino acid metabolism

Proline degradation, proline => glutamate (module M00970, complete in this genome):
(1) L-Proline => (S)-1-Pyrroline-5-carboxylate. L-Proline + Quinone <=> (S)-1-Pyrroline-5-carboxylate + Hydroquinone (R01253, EC 1.5.5.2). Catalysed by proline dehydrogenase: F0358_16270.
(2) (S)-1-Pyrroline-5-carboxylate <=> L-Glutamate 5-semialdehyde. L-Glutamate 5-semialdehyde <=> (S)-1-Pyrroline-5-carboxylate + H2O (R03314). Non-enzymatic.
(3) L-Glutamate 5-semialdehyde => L-Glutamate. L-Glutamate 5-semialdehyde + NADP+ + H2O <=> L-Glutamate + NADPH + H+ (R13148, EC 1.2.1.88). Catalysed by 1-pyrroline-5-carboxylate dehydrogenase: pruA (F0358_02615).

Further reactions:
L-Arginine => Agmatine. L-Arginine <=> Agmatine + CO2 (R00566, EC 4.1.1.19). Catalysed by arginine decarboxylase: F0358_12265.
N4-Acetylaminobutanal => 4-Acetamidobutanoate. N4-Acetylaminobutanal + NAD+ + H2O <=> 4-Acetamidobutanoate + NADH + H+ (R05050, EC 1.2.1.3). Catalysed by aldehyde dehydrogenase (NAD+): F0358_13815.
L-Ornithine <=> L-Glutamate 5-semialdehyde. L-Ornithine + 2-Oxoglutarate <=> L-Glutamate 5-semialdehyde + L-Glutamate (R00667, EC 2.6.1.13). Catalysed by ornithine--oxo-acid transaminase: rocD (F0358_12140).
Agmatine => N-Carbamoylputrescine. Agmatine + H2O <=> N-Carbamoylputrescine + Ammonia (R01416, EC 3.5.3.12). Catalysed by agmatine deiminase: F0358_10310, F0358_13075.
N-Carbamoylputrescine => Putrescine. N-Carbamoylputrescine + H2O <=> Putrescine + CO2 + Ammonia (R01152, EC 3.5.1.53). Catalysed by N-carbamoylputrescine amidase: F0358_10300.
4-Aminobutyraldehyde => 4-Aminobutanoate. 4-Aminobutyraldehyde + NADP+ + H2O <=> 4-Aminobutanoate + NADPH + H+ (R01986, EC 1.2.1.3). Catalysed by aldehyde dehydrogenase (NAD+): F0358_13815.
4-Aminobutyraldehyde => 4-Aminobutanoate. 4-Aminobutyraldehyde + NAD+ + H2O <=> 4-Aminobutanoate + NADH + H+ (R02549, EC 1.2.1.3). Catalysed by aldehyde dehydrogenase (NAD+): F0358_13815.
Creatinine => N-Methylhydantoin. Creatinine + H2O <=> N-Methylhydantoin + Ammonia (R02922, EC 3.5.4.21). Catalysed by cytosine/creatinine deaminase: F0358_12425.
L-Glutamate 5-semialdehyde => L-Glutamate. L-Glutamate 5-semialdehyde + NAD+ + H2O <=> L-Glutamate + NADH + H+ (R00245, EC 1.2.1.88). Catalysed by 1-pyrroline-5-carboxylate dehydrogenase: pruA.
(S)-1-Pyrroline-5-carboxylate => L-Glutamate. (S)-1-Pyrroline-5-carboxylate + NAD+ + 2 H2O <=> L-Glutamate + NADH + H+ (R00707, EC 1.2.1.88). Catalysed by 1-pyrroline-5-carboxylate dehydrogenase: pruA.
L-4-Hydroxyglutamate semialdehyde => L-erythro-4-Hydroxyglutamate. L-erythro-4-Hydroxyglutamate + NADH + H+ <=> L-4-Hydroxyglutamate semialdehyde + NAD+ + H2O (R05051, EC 1.2.1.88). Catalysed by 1-pyrroline-5-carboxylate dehydrogenase: pruA.
L-erythro-4-Hydroxyglutamate => (4R)-4-Hydroxy-2-oxoglutarate. L-erythro-4-Hydroxyglutamate + 2-Oxoglutarate <=> (4R)-4-Hydroxy-2-oxoglutarate + L-Glutamate (R05052, EC 2.6.1.1). Catalysed by aspartate aminotransferase: F0358_07000, F0358_10960.
L-1-Pyrroline-3-hydroxy-5-carboxylate => L-erythro-4-Hydroxyglutamate. L-1-Pyrroline-3-hydroxy-5-carboxylate + NAD+ + 2 H2O <=> L-erythro-4-Hydroxyglutamate + NADH + H+ (R04444, EC 1.2.1.88). Catalysed by 1-pyrroline-5-carboxylate dehydrogenase: pruA.
L-1-Pyrroline-3-hydroxy-5-carboxylate => L-erythro-4-Hydroxyglutamate. L-1-Pyrroline-3-hydroxy-5-carboxylate + NADP+ + 2 H2O <=> L-erythro-4-Hydroxyglutamate + NADPH + H+ (R04445, EC 1.2.1.88). Catalysed by 1-pyrroline-5-carboxylate dehydrogenase: pruA.
Peptide => L-Proline. Peptide + H2O <=> L-Proline + Peptide (R00135, EC 3.4.11.5). Catalysed by proline iminopeptidase: F0358_13955.

Modules complete in this genome:
Proline degradation, proline => glutamate (M00970)
